Pathway: Glycolysis / Gluconeogenesis - Caldimonas aquatica
KEGG pathway saqa00010
Organism: Caldimonas aquatica (Prokaryotes > Bacteria > Betaproteobacteria > Caldimonas)
Derived from the reference map by orthology, which does not show that the pathway is active here.
Class: Metabolism > Carbohydrate metabolism

Glycolysis (Embden-Meyerhof pathway), glucose => pyruvate (module M00001, complete in this genome):
1. alpha-D-Glucose => alpha-D-Glucose 6-phosphate. ATP + alpha-D-Glucose <=> ADP + alpha-D-Glucose 6-phosphate (R01786, EC 2.7.1.2). Catalysed by glucokinase: OMP39_00720, OMP39_07005, OMP39_07045.
2. alpha-D-Glucose 6-phosphate <=> D-Fructose 6-phosphate (R13199, EC 5.3.1.9). Catalysed by glucose-6-phosphate isomerase: pgi (OMP39_11490).
3. D-Fructose 6-phosphate => D-Fructose 1,6-bisphosphate. ATP + D-Fructose 6-phosphate <=> ADP + D-Fructose 1,6-bisphosphate (R00756, EC 2.7.1.11). Catalysed by ATP-dependent phosphofructokinase / diphosphate-dependent phosphofructokinase: OMP39_12170.
4. D-Fructose 1,6-bisphosphate <=> Glycerone phosphate + D-Glyceraldehyde 3-phosphate (R01068, EC 4.1.2.13). Catalysed by fructose-bisphosphate aldolase, class II: fba (OMP39_11720).
5. Glycerone phosphate <=> D-Glyceraldehyde 3-phosphate. D-Glyceraldehyde 3-phosphate <=> Glycerone phosphate (R01015, EC 5.3.1.1). Catalysed by triosephosphate isomerase (TIM): tpiA (OMP39_09860).
6. D-Glyceraldehyde 3-phosphate <=> 3-Phospho-D-glyceroyl phosphate. D-Glyceraldehyde 3-phosphate + Orthophosphate + NAD+ <=> 3-Phospho-D-glyceroyl phosphate + NADH + H+ (R01061, EC 1.2.1.12). Catalysed by glyceraldehyde 3-phosphate dehydrogenase (phosphorylating): gap (OMP39_01410).
7. 3-Phospho-D-glyceroyl phosphate <=> 3-Phospho-D-glycerate. ATP + 3-Phospho-D-glycerate <=> ADP + 3-Phospho-D-glyceroyl phosphate (R01512, EC 2.7.2.3). Catalysed by phosphoglycerate kinase: OMP39_11710.
8. 3-Phospho-D-glycerate <=> 2-Phospho-D-glycerate. 2-Phospho-D-glycerate <=> 3-Phospho-D-glycerate (R01518, EC 5.4.2.11). Catalysed by 2,3-bisphosphoglycerate-dependent phosphoglycerate mutase: gpmA (OMP39_02970); 2,3-bisphosphoglycerate-dependent phosphoglycerate mutase: OMP39_12975.
9. 2-Phospho-D-glycerate <=> Phosphoenolpyruvate. 2-Phospho-D-glycerate <=> Phosphoenolpyruvate + H2O (R00658, EC 4.2.1.11). Catalysed by enolase 1/2/3: eno (OMP39_06045).
10. Phosphoenolpyruvate => Pyruvate. ATP + Pyruvate <=> ADP + Phosphoenolpyruvate (R00200, EC 2.7.1.40). Catalysed by pyruvate kinase: pyk (OMP39_11715).

Gluconeogenesis, oxaloacetate => fructose-6P (module M00003, complete in this genome):
1. Oxaloacetate => Phosphoenolpyruvate. GTP + Oxaloacetate <=> GDP + Phosphoenolpyruvate + CO2 (R00431, EC 4.1.1.32). Catalysed by phosphoenolpyruvate carboxykinase (GTP): OMP39_14830. Alternatively: ITP + Oxaloacetate <=> IDP + Phosphoenolpyruvate + CO2 (R00726, EC 4.1.1.32). Catalysed by phosphoenolpyruvate carboxykinase (GTP): OMP39_14830.
2. Phosphoenolpyruvate <=> 2-Phospho-D-glycerate. Reaction R00658 (eno), as in step 9 of module M00001.
3. 2-Phospho-D-glycerate <=> 3-Phospho-D-glycerate. Reaction R01518 (gpmA, OMP39_12975), as in step 8 of module M00001.
4. 3-Phospho-D-glycerate <=> 3-Phospho-D-glyceroyl phosphate. Reaction R01512 (OMP39_11710), as in step 7 of module M00001.
5. 3-Phospho-D-glyceroyl phosphate <=> D-Glyceraldehyde 3-phosphate. Reaction R01061 (gap), as in step 6 of module M00001.
6. D-Glyceraldehyde 3-phosphate <=> Glycerone phosphate. Reaction R01015 (tpiA), as in step 5 of module M00001.
7. Glycerone phosphate + D-Glyceraldehyde 3-phosphate <=> D-Fructose 1,6-bisphosphate. Reaction R01068 (fba), as in step 4 of module M00001.
8. D-Fructose 1,6-bisphosphate => D-Fructose 6-phosphate. D-Fructose 1,6-bisphosphate + H2O <=> D-Fructose 6-phosphate + Orthophosphate (R00762, EC 3.1.3.11). Catalysed by fructose-1,6-bisphosphatase I: OMP39_04185.

Pyruvate oxidation, pyruvate => acetyl-CoA (module M00307, complete in this genome):
1. Pyruvate + Thiamin diphosphate => 2-(alpha-Hydroxyethyl)thiamine diphosphate. Pyruvate + Thiamin diphosphate <=> 2-(alpha-Hydroxyethyl)thiamine diphosphate + CO2 (R00014, EC 1.2.4.1). Catalysed by pyruvate dehydrogenase E1 component subunit alpha: OMP39_04250; pyruvate dehydrogenase E1 component: aceE (OMP39_06485).
2. 2-(alpha-Hydroxyethyl)thiamine diphosphate + Enzyme N6-(lipoyl)lysine <=> [Dihydrolipoyllysine-residue acetyltransferase] S-acetyldihydrolipoyllysine + Thiamin diphosphate (R03270, EC 1.2.4.1). Catalysed by pyruvate dehydrogenase E1 component subunit alpha: OMP39_04250; pyruvate dehydrogenase E1 component: aceE.
3. [Dihydrolipoyllysine-residue acetyltransferase] S-acetyldihydrolipoyllysine <=> Acetyl-CoA + Enzyme N6-(dihydrolipoyl)lysine. Acetyl-CoA + Enzyme N6-(dihydrolipoyl)lysine <=> CoA + [Dihydrolipoyllysine-residue acetyltransferase] S-acetyldihydrolipoyllysine (R02569, EC 2.3.1.12). Catalysed by pyruvate dehydrogenase E2 component (dihydrolipoyllysine-residue acetyltransferase): aceF (OMP39_06490).
Alternative to steps 1-3: Pyruvate => Acetyl-CoA. Pyruvate + CoA + NAD+ <=> Acetyl-CoA + CO2 + NADH + H+ (R00209, EC 1.2.1.104). Catalysed by pyruvate dehydrogenase E1 component subunit alpha: OMP39_04250; pyruvate dehydrogenase E1 component: aceE; dihydrolipoyl dehydrogenase: lpdA (OMP39_06495), lpdA (OMP39_08745); pyruvate dehydrogenase E2 component (dihydrolipoyllysine-residue acetyltransferase): aceF.
4. Enzyme N6-(dihydrolipoyl)lysine <=> Enzyme N6-(lipoyl)lysine. Enzyme N6-(dihydrolipoyl)lysine + NAD+ <=> Enzyme N6-(lipoyl)lysine + NADH + H+ (R07618, EC 1.8.1.4). Catalysed by dihydrolipoyl dehydrogenase: lpdA.

Further reactions:
beta-D-Glucose => beta-D-Glucose 6-phosphate. ATP + beta-D-Glucose <=> ADP + beta-D-Glucose 6-phosphate (R01600, EC 2.7.1.2). Catalysed by glucokinase: OMP39_00720, OMP39_07005, OMP39_07045.
alpha-D-Glucose 6-phosphate <=> beta-D-Glucose 6-phosphate (R02739, EC 5.1.3.15, 5.3.1.9). Catalysed by glucose-6-phosphate 1-epimerase: OMP39_10555; glucose-6-phosphate isomerase: pgi.
alpha-D-Glucose 6-phosphate <=> beta-D-Fructose 6-phosphate (R02740, EC 5.3.1.9). Catalysed by glucose-6-phosphate isomerase: pgi.
D-Fructose 6-phosphate <=> D-Fructose 1,6-bisphosphate. Diphosphate + D-Fructose 6-phosphate <=> Orthophosphate + D-Fructose 1,6-bisphosphate (R00764, EC 2.7.1.90). Catalysed by ATP-dependent phosphofructokinase / diphosphate-dependent phosphofructokinase: OMP39_12170.
Pyruvate <=> Phosphoenolpyruvate. ATP + Pyruvate + H2O <=> AMP + Phosphoenolpyruvate + Orthophosphate (R00199, EC 2.7.9.2). Catalysed by pyruvate, water dikinase: ppsA (OMP39_07715), ppsA (OMP39_08490).
Acetate => Acetyl-CoA. ATP + Acetate + CoA <=> AMP + Diphosphate + Acetyl-CoA (R00235, EC 6.2.1.1). Catalysed by acetyl-CoA synthetase: OMP39_04240, acs (OMP39_09930).
Ethanol <=> Acetaldehyde. Ethanol + NAD+ <=> Acetaldehyde + NADH + H+ (R00754, EC 1.1.1.1). Catalysed by alcohol dehydrogenase, propanol-preferring: OMP39_11950.

Modules complete in this genome:
Glycolysis, core module involving three-carbon compounds (M00002)
Gluconeogenesis, oxaloacetate => fructose-6P (M00003)
Glycolysis (Embden-Meyerhof pathway), glucose => pyruvate (M00001)
Pyruvate oxidation, pyruvate => acetyl-CoA (M00307)
